# Protein biosynthesis > organelle machinery > plastidial ribosome biogenesis > large ribosomal subunit proteome > component uL2c

Organism: Zea mays
Source: MapMan bin assignment (MapMan store resource 537)

Genes assigned to this bin (1):
- p17788

Identifier: 17.6.2.2.2
Parent bin: Protein biosynthesis > organelle machinery > plastidial ribosome biogenesis > large ribosomal subunit proteome
